# Nicotinate and nicotinamide metabolism - Tsukamurella paurometabola
KEGG pathway tpr00760
Organism: Tsukamurella paurometabola (Prokaryotes > Bacteria > Actinomycetota > Tsukamurella)
Derived from the reference map by orthology, which does not show that the pathway is active here.
Class: Metabolism > Metabolism of cofactors and vitamins

NAD biosynthesis, aspartate => quinolinate => NAD (module M00115, complete in this genome)
(1) L-Aspartate => Iminoaspartate. L-Aspartate + Oxygen <=> Iminoaspartate + Hydrogen peroxide (R00481, EC 1.4.3.16). Catalysed by L-aspartate oxidase: Tpau_2011.
(2) Iminoaspartate => Quinolinate. Quinolinate + 2 H2O + Orthophosphate <=> Iminoaspartate + Glycerone phosphate (R04292, EC 2.5.1.72). Catalysed by quinolinate synthase: Tpau_2010.
(3) Quinolinate => Nicotinate D-ribonucleotide. Nicotinate D-ribonucleotide + Diphosphate + CO2 <=> Quinolinate + 5-Phospho-alpha-D-ribose 1-diphosphate (R03348, EC 2.4.2.19). Catalysed by nicotinate-nucleotide pyrophosphorylase (carboxylating): Tpau_2012.
(4) Nicotinate D-ribonucleotide <=> Deamino-NAD+. ATP + Nicotinate D-ribonucleotide <=> Diphosphate + Deamino-NAD+ (R03005, EC 2.7.7.18). Catalysed by nicotinate-nucleotide adenylyltransferase: Tpau_2808.
(5) Deamino-NAD+ => NAD+. ATP + Deamino-NAD+ + L-Glutamine + H2O <=> AMP + Diphosphate + NAD+ + L-Glutamate (R00257, EC 6.3.5.1). Catalysed by NAD+ synthase (glutamine-hydrolysing): Tpau_1494.

Further reactions
- Succinate semialdehyde => Succinate. Succinate semialdehyde + NAD+ + H2O <=> Succinate + NADH + H+ (R00713, EC 1.2.1.16). Catalysed by succinate-semialdehyde dehydrogenase / glutarate-semialdehyde dehydrogenase: Tpau_0115, Tpau_1103, Tpau_1309, Tpau_3337, Tpau_4111.
- Succinate semialdehyde => Succinate. Succinate semialdehyde + NADP+ + H2O <=> Succinate + NADPH + H+ (R00714, EC 1.2.1.16, 1.2.1.79). Catalysed by succinate-semialdehyde dehydrogenase / glutarate-semialdehyde dehydrogenase: Tpau_0115, Tpau_1103, Tpau_1309, Tpau_3337, Tpau_4111.
- Nicotinate D-ribonucleotide <=> Nicotinate. Nicotinate D-ribonucleotide + Diphosphate + ADP + Orthophosphate <=> Nicotinate + 5-Phospho-alpha-D-ribose 1-diphosphate + ATP + H2O + H+ (R01724, EC 6.3.4.21). Catalysed by nicotinate phosphoribosyltransferase: Tpau_1286.
- Nicotinate D-ribonucleotide => Nicotinate D-ribonucleoside. Nicotinate D-ribonucleotide + H2O <=> Nicotinate D-ribonucleoside + Orthophosphate (R03346, EC 3.1.3.5). Catalysed by 5'-nucleotidase: Tpau_2145; 5'-nucleotidase: Tpau_0544.
- Nicotinate D-ribonucleoside <=> Nicotinate. Nicotinate D-ribonucleoside + Orthophosphate <=> Nicotinate + alpha-D-Ribose 1-phosphate + H+ (R02295, EC 2.4.2.1). Catalysed by purine-nucleoside phosphorylase: Tpau_0983.
- Deamino-NAD+ => Nicotinate D-ribonucleotide. Deamino-NAD+ + H2O <=> AMP + Nicotinate D-ribonucleotide (R03004, EC 3.6.1.22, 3.6.1.9). Catalysed by NAD+ diphosphatase: Tpau_3050; nucleoside triphosphate diphosphatase: Tpau_3190.
- Nicotinamide => Nicotinate. Nicotinamide + H2O <=> Nicotinate + Ammonia (R01268, EC 3.5.1.19). Catalysed by nicotinamidase/pyrazinamidase: Tpau_1285.
- NAD+ => Nicotinamide D-ribonucleotide. NAD+ + H2O <=> AMP + Nicotinamide D-ribonucleotide (R00103, EC 3.6.1.22, 3.6.1.9). Catalysed by NAD+ diphosphatase: Tpau_3050; nucleoside triphosphate diphosphatase: Tpau_3190.
- Nicotinamide D-ribonucleotide <=> NAD+. ATP + Nicotinamide D-ribonucleotide <=> Diphosphate + NAD+ (R00137, EC 2.7.7.18). Catalysed by nicotinate-nucleotide adenylyltransferase: Tpau_2808.
- NAD+ => NADP+. ATP + NAD+ <=> ADP + NADP+ (R00104, EC 2.7.1.23). Catalysed by NAD+ kinase: Tpau_2382.
- NAD+ => Nicotinamide. NAD+ + Histone N6-acetyl-L-lysine + H2O <=> Nicotinamide + Histone-L-lysine + O-Acetyl-ADP-ribose + H+ (R10633, EC 2.3.1.286). Catalysed by NAD-dependent protein deacetylase/lipoamidase: Tpau_1314.
- NAD+ => Nicotinamide. NAD+ + Protein N6-acetyl-L-lysine + H2O <=> Nicotinamide + Protein lysine + O-Acetyl-ADP-ribose + H+ (R10634, EC 2.3.1.286). Catalysed by NAD-dependent protein deacetylase/lipoamidase: Tpau_1314.
- NAD+ <=> NADP+. NADPH + NAD+ + H+ <=> NADP+ + NADH + H+ (R13176, EC 7.1.1.1). Catalysed by proton-translocating NAD(P)+ transhydrogenase subunit alpha: Tpau_0191; proton-translocating NAD(P)+ transhydrogenase subunit beta: Tpau_0192.
- Nicotinamide D-ribonucleotide => Nicotinate D-ribonucleotide. Nicotinamide D-ribonucleotide + H2O <=> Nicotinate D-ribonucleotide + Ammonia (R02322, EC 3.5.1.42). Catalysed by nicotinamide-nucleotide amidase: Tpau_1776.
- Nicotinamide D-ribonucleotide => Nicotinamide-beta-riboside. Nicotinamide D-ribonucleotide + H2O <=> Nicotinamide-beta-riboside + Orthophosphate (R02323, EC 3.1.3.5). Catalysed by 5'-nucleotidase: Tpau_2145; 5'-nucleotidase: Tpau_0544.
- Nicotinamide-beta-riboside <=> Nicotinamide. Nicotinamide-beta-riboside + Orthophosphate <=> Nicotinamide + alpha-D-Ribose 1-phosphate (R02294, EC 2.4.2.1). Catalysed by purine-nucleoside phosphorylase: Tpau_0983.

Modules complete in this genome
- NAD biosynthesis, aspartate => quinolinate => NAD (M00115)
